FMN biosynthesis in Sus scrofa

Class: Cofactor biosynthesis. Proteins placed by automatic annotation (unreviewed entries).

Sub-pathway: FMN from riboflavin (ATP route)
Step 1 of 1: riboflavin kinase (EC 2.7.1.26). Genes: RFK (A0A287AGZ9)
  riboflavin + ATP = FMN + ADP + H(+) [RHEA:14357]

Not placed at a step:
Other members. Genes: RFK (A0A5G2RJ73)
